Pathway: Peptidoglycan biosynthesis - Bacillus haimaensis
KEGG pathway bham00550
Organism: Bacillus haimaensis (Prokaryotes > Bacteria > Bacilli > Bacillus)
Genes are placed on KEGG's reference pathway by orthology. The organism may not use every step.
Only part of this genome's gene assignments is listed here.
Class: Metabolism > Glycan biosynthesis and metabolism

[Reactions]
- UDP-N-acetyl-alpha-D-glucosamine => UDP-N-acetyl-3-(1-carboxyvinyl)-D-glucosamine. Phosphoenolpyruvate + UDP-N-acetyl-alpha-D-glucosamine <=> UDP-N-acetyl-3-(1-carboxyvinyl)-D-glucosamine + Orthophosphate (R00660, EC 2.5.1.7). Catalysed by UDP-N-acetylglucosamine 1-carboxyvinyltransferase: murA (ABN702_21670).
- UDP-N-acetyl-3-(1-carboxyvinyl)-D-glucosamine => UDP-N-acetylmuramate. UDP-N-acetylmuramate + NAD+ <=> UDP-N-acetyl-3-(1-carboxyvinyl)-D-glucosamine + NADH + H+ (R03191, EC 1.3.1.98). Catalysed by UDP-N-acetylmuramate dehydrogenase: murB (ABN702_10620).
- UDP-N-acetylmuramate => UDP-N-acetylmuramoyl-L-alanine. ATP + UDP-N-acetylmuramate + L-Alanine <=> ADP + Orthophosphate + UDP-N-acetylmuramoyl-L-alanine (R03193, EC 6.3.2.8). Catalysed by UDP-N-acetylmuramate--alanine ligase: murC (ABN702_02695).
- UDP-N-acetylmuramoyl-L-alanine => UDP-N-acetylmuramoyl-L-alanyl-D-glutamate. ATP + UDP-N-acetylmuramoyl-L-alanine + D-Glutamate <=> ADP + Orthophosphate + UDP-N-acetylmuramoyl-L-alanyl-D-glutamate (R02783, EC 6.3.2.9). Catalysed by UDP-N-acetylmuramoylalanine--D-glutamate ligase: murD (ABN702_10630).
- UDP-N-acetylmuramoyl-L-alanyl-gamma-D-glutamyl-L-lysine + D-Alanyl-D-alanine => UDPMurNAc(oyl-L-Ala-D-gamma-Glu-L-Lys-D-Ala-D-Ala). ATP + UDP-N-acetylmuramoyl-L-alanyl-gamma-D-glutamyl-L-lysine + D-Alanyl-D-alanine <=> ADP + Orthophosphate + UDPMurNAc(oyl-L-Ala-D-gamma-Glu-L-Lys-D-Ala-D-Ala) (R04573, EC 6.3.2.10). Catalysed by UDP-N-acetylmuramoyl-tripeptide--D-alanyl-D-alanine ligase: murF (ABN702_18850).
- UDPMurNAc(oyl-L-Ala-D-gamma-Glu-L-Lys-D-Ala-D-Ala) + di-trans,poly-cis-Undecaprenyl phosphate => MurAc(oyl-L-Ala-D-gamma-Glu-L-Lys-D-Ala-D-Ala)-diphospho-undecaprenol. UDPMurNAc(oyl-L-Ala-D-gamma-Glu-L-Lys-D-Ala-D-Ala) + di-trans,poly-cis-Undecaprenyl phosphate <=> UMP + MurAc(oyl-L-Ala-D-gamma-Glu-L-Lys-D-Ala-D-Ala)-diphospho-undecaprenol (R05629, EC 2.7.8.13). Catalysed by phospho-N-acetylmuramoyl-pentapeptide-transferase: mraY (ABN702_05965), mraY (ABN702_10635).
- UDP-N-acetylmuramoyl-L-alanyl-D-glutamate => UDP-N-acetylmuramoyl-L-alanyl-gamma-D-glutamyl-meso-2,6-diaminopimelate. ATP + UDP-N-acetylmuramoyl-L-alanyl-D-glutamate + meso-2,6-Diaminoheptanedioate <=> ADP + Orthophosphate + UDP-N-acetylmuramoyl-L-alanyl-gamma-D-glutamyl-meso-2,6-diaminopimelate (R02788, EC 6.3.2.13). Catalysed by UDP-N-acetylmuramoyl-L-alanyl-D-glutamate--2,6-diaminopimelate ligase: ABN702_10640.
- UDP-N-acetylmuramoyl-L-alanyl-gamma-D-glutamyl-meso-2,6-diaminopimelate + D-Alanyl-D-alanine => UDP-N-acetylmuramoyl-L-alanyl-D-glutamyl-6-carboxy-L-lysyl-D-alanyl-D-alanine. ATP + UDP-N-acetylmuramoyl-L-alanyl-gamma-D-glutamyl-meso-2,6-diaminopimelate + D-Alanyl-D-alanine <=> ADP + Orthophosphate + UDP-N-acetylmuramoyl-L-alanyl-D-glutamyl-6-carboxy-L-lysyl-D-alanyl-D-alanine (R04617, EC 6.3.2.10). Catalysed by UDP-N-acetylmuramoyl-tripeptide--D-alanyl-D-alanine ligase: murF.
- UDP-N-acetylmuramoyl-L-alanyl-D-glutamyl-6-carboxy-L-lysyl-D-alanyl-D-alanine + di-trans,poly-cis-Undecaprenyl phosphate => Undecaprenyl-diphospho-N-acetylmuramoyl-L-alanyl-D-glutamyl-meso-2,6-diaminopimeloyl-D-alanyl-D-alanine. UDP-N-acetylmuramoyl-L-alanyl-D-glutamyl-6-carboxy-L-lysyl-D-alanyl-D-alanine + di-trans,poly-cis-Undecaprenyl phosphate <=> UMP + Undecaprenyl-diphospho-N-acetylmuramoyl-L-alanyl-D-glutamyl-meso-2,6-diaminopimeloyl-D-alanyl-D-alanine (R05630, EC 2.7.8.13). Catalysed by phospho-N-acetylmuramoyl-pentapeptide-transferase: mraY.
- UDP-N-acetyl-3-(1-carboxyvinyl)-D-glucosamine => UDP-N-acetylmuramate. UDP-N-acetylmuramate + NADP+ <=> UDP-N-acetyl-3-(1-carboxyvinyl)-D-glucosamine + NADPH + H+ (R03192, EC 1.3.1.98). Catalysed by UDP-N-acetylmuramate dehydrogenase: murB.
- di-trans,poly-cis-Undecaprenyl diphosphate => di-trans,poly-cis-Undecaprenyl phosphate. di-trans,poly-cis-Undecaprenyl diphosphate + H2O <=> di-trans,poly-cis-Undecaprenyl phosphate + Orthophosphate (R05627, EC 3.6.1.27). Catalysed by undecaprenyl-diphosphatase: ABN702_21455.

[Other genes on the map]
- ftsW (ABN702_01620): peptidoglycan glycosyltransferase [K03588; EC 2.4.99.28]
- spoVE (ABN702_10625): peptidoglycan glycosyltransferase [K03588; EC 2.4.99.28]
- ABN702_07215: PBP1A family penicillin-binding protein [K05366; EC 2.4.99.28, 3.4.16.4]
- ABN702_07940: M15 family metallopeptidase [K07260; EC 3.4.17.14]
- vanY (ABN702_09170): VanY-A/VanY-F/VanY-M family D-Ala-D-Ala carboxypeptidase [K07260; EC 3.4.17.14]
- ABN702_04515: penicillin-binding protein 2 [K21465]
